EMBL GEMs Paraglaciecola psychrophila 170: Alternate Carbon Metabolism
Organism: Paraglaciecola psychrophila 170
78 reactions and 77 genes.
The model file names no subsystems; reactions are grouped by the subsystem or pathway that their identifiers have in BiGG, VMH, KEGG or MetaCyc, so a group may be only a fragment of its pathway.

reaction | equation | compartment | EC | gene rule | PMID
12PPDt: S-Propane-1,2-diol facilitated transport | (S)-Propane-1,2-diol [extracellular space] ⇌ (S)-Propane-1,2-diol [cytosol] | several | - | - | -
LCARS: Lacaldehyde reductase (S-propane-1,2-diol forming) | H+ + L-Lactaldehyde + NADH ⇌ (S)-Propane-1,2-diol + NAD+ | cytosol | 1.1.1.77 | WP_007636109.1 | -
2HH24DDH1: 2hh24dd hydratase | H2O + 2-Hydroxyhepta-2-4-dienedioate → 2,4-Dihydroxyhept-2-enedioate | cytosol | - | - | -
DHEDAA: 2,4-dihydroxyhept-2-ene-1,7-dioic acid aldolase | 2,4-Dihydroxyhept-2-enedioate → Pyruvate + Succinic semialdehyde | cytosol | 4.1.2.52 | WP_007641975.1 | -
MCITL2: Methylisocitrate lyase | Methylisocitrate ⇌ Pyruvate + Succinate | cytosol | 4.1.3.30 | WP_007635673.1 | -
OCOAT2r: 3-oxoacid CoA-transferase (Succinyl-CoA: 3-methylbutanoate) | Succinyl-CoA + 3-Methylbutanoic acid ⇌ Succinate + Isovaleryl-CoA | cytosol | - | - | -
VOR1b: 4-methyl-2-oxopentaoate dehydrogenase (ferredoxin) | 4-Methyl-2-oxopentanoate + CoA + Ferredoxin (oxidized form 4:2) ⇌ CO2 + H+ + Isovaleryl-CoA + Ferredoxin (reduced form 4:2) | cytosol | - | - | -
VOR2b: 3-methyl-2-oxobutanoate dehydrogenase (ferredoxin) | 3-Methyl-2-oxobutanoate + CoA + Ferredoxin (oxidized form 4:2) ⇌ CO2 + H+ + Isobutyryl-CoA + Ferredoxin (reduced form 4:2) | cytosol | - | - | -
5DGLCNR: 5-dehydro-D-gluconate reductase | 5-Dehydro-D-gluconate + H+ + NADPH ⇌ D-Gluconate + NADP+ | cytosol | 1.1.1.69 | WP_007635294.1 | -
GNK: Gluconokinase | ATP + D-Gluconate → 6-Phospho-D-gluconate + ADP + H+ | cytosol | 2.7.1.12 | WP_015431262.1 | -
A5PISO: Arabinose-5-phosphate isomerase | D-Ribulose 5-phosphate ⇌ D-Arabinose 5-phosphate | cytosol | 5.3.1.13 | WP_007641414.1 | -
ACM6PH: N-acetylmuramate 6-phosphate hydrolase | N-acetylmuramate 6-phosphate + H2O → N-Acetyl-D-glucosamine 6-phosphate + D-Lactate | cytosol | 4.2.1.126 | WP_007639287.1 | -
AGDC: N-acetylglucosamine-6-phosphate deacetylase | N-Acetyl-D-glucosamine 6-phosphate + H2O → Acetate + D-Glucosamine 6-phosphate | cytosol | 3.5.1.25 | WP_007637887.1 or WP_007638040.1 | -
G6PDA: Glucosamine-6-phosphate deaminase | D-Glucosamine 6-phosphate + H2O → D-Fructose 6-phosphate + Ammonium | cytosol | 3.5.99.6 | WP_007637885.1 | -
ADNUC: Adenosine hydrolase | Adenosine + H2O → Adenine + D-Ribose | cytosol | 3.2.2.8 | WP_007640814.1 | -
RBK: Ribokinase | ATP + D-Ribose → ADP + H+ + Alpha-D-Ribose 5-phosphate | cytosol | 2.7.1.15 | WP_007640816.1 | -
ALCD1: Alcohol dehydrogenase (methanol) | Methanol + NAD+ ⇌ Formaldehyde + H+ + NADH | cytosol | 1.1.1.244 | WP_007634361.1 | -
ALCD19: Alcohol dehydrogenase (glycerol) | D-Glyceraldehyde + H+ + NADH ⇌ Glycerol + NAD+ | cytosol | 1.1.1.72 | WP_007634361.1 or WP_007636144.1 or (WP_007636249.1 and WP_007636894.1) | -
GLYK: Glycerol kinase | ATP + Glycerol → ADP + Glycerol 3-phosphate + H+ | cytosol | 2.7.1.30 | WP_007640752.1 | -
G3PD2: Glycerol-3-phosphate dehydrogenase (NADP) | Glycerol 3-phosphate + NADP+ ⇌ Dihydroxyacetone phosphate + H+ + NADPH | cytosol | 1.1.1.94 | WP_007637062.1 | -
ALKP: Alkaline phosphatase | Dihydroxyacetone phosphate + H2O → Dihydroxyacetone + Phosphate | cytosol | 3.1.3.2 | WP_007641039.1 or WP_007641095.1 | -
ALCD4: Alcohol dehydrogenase (butanol) | NAD+ + Butanol ⇌ Butanal + H+ + NADH | cytosol | 1.1.1, 1.1.1.- | WP_007634361.1 or WP_007643756.1 | -
ARABDI: L-fucose isomerase | D Arabinose ⇌ D-Ribulose | cytosol | 5.3.1.3 | WP_007634849.1 | -
CDGUNPD: 3,5-cyclic-nucleotide phosphodiesterase | H2O + Cyclic diguanosine monophosphate → H+ + 5-Phosphoguanylyl(3->5)guanosine | cytosol | - | WP_007634807.1 or WP_007636019.1 or WP_007636091.1 or WP_007636655.1 or WP_007636741.1 or WP_007636862.1 or WP_007637659.1 or WP_007639179.1 or WP_007639520.1 or WP_007640099.1 or WP_007641989.1 or WP_015430883.1 or WP_015430949.1 | -
CYTDH: Cytidine hydrolase | Cytidine + H2O → Cytosine + D-Ribose | cytosol | 3.2.2.8 | WP_007640814.1 | -
DRBK: Deoxyribokinase | ATP + Deoxyribose → 2-Deoxy-D-ribose 5-phosphate + ADP + H+ | cytosol | 2.7.1.15 | WP_007640816.1 | -
DRPA: Deoxyribose-phosphate aldolase | 2-Deoxy-D-ribose 5-phosphate → Acetaldehyde + Glyceraldehyde 3-phosphate | cytosol | 4.1.2.4 | - | -
FAO4: Fatty acid oxidation (Butanoyl-CoA ) | Butanoyl-CoA + FAD + H2O + NAD+ → Acetoacetyl-CoA + FADH2 + H+ + NADH | cytosol | - | WP_007637205.1 and WP_007637671.1 | -
GALS3: A-galactosidase (melibiose) | H2O + Melibiose → D-Galactose + D-Glucose | cytosol | 3.2.1.22 | WP_007638080.1 or WP_007640729.1 | -
GALKr: Galactokinase | ATP + D-Galactose ⇌ ADP + Alpha-D-Galactose 1-phosphate + H+ | cytosol | 2.7.1.6 | WP_007637643.1 or WP_007641456.1 | -
UGLT: UDPglucose--hexose-1-phosphate uridylyltransferase | Alpha-D-Galactose 1-phosphate + UDPglucose ⇌ D-Glucose 1-phosphate + UDPgalactose | cytosol | 2.7.7.12 | - | -
MLTP1: Maltodextrin phosphorylase (maltopentaose) | Maltopentaose + Phosphate ⇌ D-Glucose 1-phosphate + Maltotetraose | cytosol | 2.4.1.1 | WP_007641578.1 | -
MLTP2: Maltodextrin phosphorylase (maltohexaose) | Maltohexaose + Phosphate ⇌ D-Glucose 1-phosphate + Maltopentaose | cytosol | 2.4.1.1 | WP_007641578.1 | -
MLTP3: Maltodextrin phosphorylase (maltoheptaose) | Maltoheptaose + Phosphate ⇌ D-Glucose 1-phosphate + Maltohexaose | cytosol | 2.4.1.1 | WP_007641578.1 | -
PGMT: Phosphoglucomutase | D-Glucose 1-phosphate ⇌ D-Glucose 6-phosphate | cytosol | 5.4.2.5 | WP_007638098.1 or WP_007641577.1 or WP_007642515.1 | -
MLTG4: Maltodextrin glucosidase (maltohexaose) | H2O + Maltohexaose → D-Glucose + Maltopentaose | cytosol | 3.2.1.20 | WP_007638080.1 | -
XYLI2: Xylose isomerase | D-Glucose ⇌ D-Fructose | cytosol | 5.3.1.5 | WP_007636576.1 | -
MLTG3: Maltodextrin glucosidase (maltopentaose) | H2O + Maltopentaose → D-Glucose + Maltotetraose | cytosol | 3.2.1.74 | WP_007638080.1 | -
MLTG2: Maltodextrin glucosidase (maltotetraose) | H2O + Maltotetraose → D-Glucose + Maltotriose | cytosol | - | WP_007638080.1 | -
MLTG1: Maltodextrin glucosidase (maltotriose) | H2O + Maltotriose → D-Glucose + Maltose | cytosol | 3.2.1.20 | WP_007638080.1 | -
MTI: Maltose trehalose isomerase | Trehalose ⇌ Maltose | cytosol | 5.4.99.16 | WP_007640126.1 | -
UDPG4E: UDPglucose 4-epimerase | UDPglucose ⇌ UDPgalactose | cytosol | 5.1.3.2 | WP_007634886.1 or WP_007640286.1 | -
GLCRD: Glucarate dehydratase | D-Glucarate → 5-Dehydro-4-deoxy-D-glucarate + H2O | cytosol | 4.2.1.40 | WP_007638446.1 | -
GLCRAL: 5-dehydro-4-deoxyglucarate aldolase | 5-Dehydro-4-deoxy-D-glucarate → 2-Hydroxy-3-oxopropanoate + Pyruvate | cytosol | 4.1.2.20 | WP_007641975.1 | -
HPYRI: Hydroxypyruvate isomerase | Hydroxypyruvate ⇌ 2-Hydroxy-3-oxopropanoate | cytosol | 5.3.1.22 | WP_007640052.1 | -
TRSARr: Tartronate semialdehyde reductase | 2-Hydroxy-3-oxopropanoate + H+ + NADH ⇌ (R)-Glycerate + NAD+ | cytosol | 1.1.1.60 | WP_007635510.1 | -
GUI1: Glucuronate isomerase (D-glucuronate) | D-Glucuronate ⇌ D-Fructuronate | cytosol | 5.3.1.12 | WP_007638531.1 | -
MANAO: Mannonate oxidoreductase | D-Mannonate + NAD+ ⇌ D-Fructuronate + H+ + NADH | cytosol | 1.1.1.57 | WP_015430762.1 | -
HEX4: Hexokinase (D-mannose:ATP) | ATP + D-Mannose → ADP + H+ + D-Mannose 6-phosphate | cytosol | 2.7.1.7 | - | -
PMANM: Phosphomannomutase | D-Mannose 1-phosphate ⇌ D-Mannose 6-phosphate | cytosol | 5.4.2.8 | WP_007635206.1 | -
INOSR: Ketoinositol reductase | Myo-Inositol + NADP+ ⇌ H+ + NADPH + 2-Inosose | cytosol | - | WP_007635895.1 | -
LACZ: B-galactosidase | H2O + Lactose → D-Galactose + D-Glucose | cytosol | 3.2.1.23 | WP_007636106.1 or WP_007637880.1 or WP_007638848.1 | -
LACZpp: B-galactosidase | H2O + Lactose → D-Galactose + D-Glucose | periplasm | 3.2.1.23 | WP_007638848.1 | -
MLTG5: Maltodextrin glucosidase (maltoheptaose) | H2O + Maltoheptaose → D-Glucose + Maltohexaose | cytosol | 3.2.1.20 | WP_007638080.1 | -
MMCD: Methylmalonyl-CoA decarboxylase | H+ + (S)-Methylmalonyl-CoA → CO2 + Propanoyl-CoA | cytosol | 4.1.1.9 | - | -
MCITS: 2-methylcitrate synthase | H2O + Oxaloacetate + Propanoyl-CoA → 2-Methylcitrate + CoA + H+ | cytosol | 2.3.3.5 | WP_007635671.1 | -
MCITD: 2-methylcitrate dehydratase | 2-Methylcitrate → Cis-2-Methylaconitate + H2O | cytosol | 4.2.1.79 | WP_007635567.1 | -
MICITDr: 2-methylisocitrate dehydratase | Cis-2-Methylaconitate + H2O ⇌ Methylisocitrate | cytosol | 4.2.1.99 | WP_007635669.1 or WP_007638417.1 or WP_015430511.1 | -
PTA2: Phosphate acetyltransferase | Phosphate + Propanoyl-CoA → CoA + Propanoyl phosphate | cytosol | 2.3.1.8 | WP_007643543.1 | -
PPAKr: Propionate kinase | ADP + Propanoyl phosphate ⇌ ATP + Propionate (n-C3:0) | cytosol | 2.7.2.15 | - | -
ACCOAL: Acetate-CoA ligase (ADP-forming) | ATP + CoA + Propionate (n-C3:0) → ADP + Phosphate + Propanoyl-CoA | cytosol | 6.2.1.13 | WP_007637889.1 | -
MNNH: D-mannonate hydrolyase | D-Mannonate → 2-Dehydro-3-deoxy-D-gluconate + H2O | cytosol | 4.2.1.8 | WP_007638534.1 | -
DDGLK: 2-dehydro-3-deoxygluconokinase | 2-Dehydro-3-deoxy-D-gluconate + ATP → 2-Dehydro-3-deoxy-D-gluconate 6-phosphate + ADP + H+ | cytosol | 2.7.1.45 | WP_007638529.1 | -
PACCOAE: Ring 1,2-phenylacetyl-CoA epoxidase (NADPH) | H+ + NADPH + O2 + Phenylacetyl-CoA → H2O + NADP+ + Ring 1,2-epoxyphenylacetyl-CoA | cytosol | - | - | -
REPHACCOAI: Ring 1,2-epoxyphenylacetyl-CoA isomerase (oxepin-CoA forming) | Ring 1,2-epoxyphenylacetyl-CoA ⇌ 2-oxepin-2(3H)-ylideneacetyl-CoA | cytosol | - | WP_007640147.1 | -
OXCOAHDH: Oxepin-CoA hydrolase/ 3-oxo-5,6-dehydrosuberyl-CoA semialdehyde dehydrogenase (NADP+) | 2-oxepin-2(3H)-ylideneacetyl-CoA + 2 H2O + NADP+ → 3-oxo-5,6-dehydrosuberyl-CoA + 2 H+ + NADPH | cytosol | - | WP_007638795.1 | -
OXDHCOAT: 3-oxo-5,6-dehydrosuberyl-CoA thiolase | 3-oxo-5,6-dehydrosuberyl-CoA + CoA → 2,3-dehydroadipyl-CoA + Acetyl-CoA | cytosol | 2.3.1.223 | WP_007637948.1 and WP_007640147.1 | -
DHACOAH: 2,3-dehydroadipyl-CoA hydratase | 2,3-dehydroadipyl-CoA + H2O ⇌ (3S)-3-Hydroxyadipyl-CoA | cytosol | 4.2.1.17 | WP_007636086.1 or WP_007637671.1 or WP_034899332.1 | -
HADPCOADH3: 3-hydroxyadipyl-CoA dehydrogenase (NAD+) | (3S)-3-Hydroxyadipyl-CoA + NAD+ ⇌ H+ + NADH + 3-Oxoadipyl-CoA | cytosol | 1.1.1.35 | - | -
SUCR: Sucrose hydrolyzing enzyme | H2O + Sucrose → D-Fructose + D-Glucose | cytosol | 3.2.1.48 | - | -
TRE6PH: Trehalose-6-phosphate hydrolase | H2O + Alpha,alpha'-Trehalose 6-phosphate → D-Glucose 6-phosphate + D-Glucose | cytosol | 3.2.1.93 | WP_007638077.1 | -
TREH: Alpha,alpha-trehalase | H2O + Trehalose → 2 D-Glucose | cytosol | 3.2.1.28 | WP_007636230.1 | -
TREHpp: Alpha,alpha-trehalase (periplasm) | H2O + Trehalose → 2 D-Glucose | periplasm | 3.2.1.28 | WP_007636230.1 | -
URIH: Uridine hydrolase | H2O + Uridine → D-Ribose + Uracil | cytosol | 3.2.2.3 | WP_007640814.1 | -
XYLI1: Xylose isomerase | D-Xylose ⇌ D-Xylulose | cytosol | 5.3.1.5 | WP_007636576.1 | -
XYLK: Xylulokinase | ATP + D-Xylulose → ADP + H+ + D-Xylulose 5-phosphate | cytosol | 2.7.1.17 | WP_007636575.1 | -
FORCT: Formyl-CoA Transferase | Formyl-CoA + Oxalate ⇌ Formate + Oxalyl-CoA | cytosol | 2.8.3.16 | WP_007634334.1 | -
OXCDC: Oxalyl-CoA decarboxylase | H+ + Oxalyl-CoA → CO2 + Formyl-CoA | cytosol | 4.1.1.8 | - | -